Gluconeogenesis in Litoreibacter halocynthiae

Class: Carbohydrate biosynthesis. Proteins placed by automatic annotation (unreviewed entries).

Member: glucose-6-phosphate isomerase (EC 5.3.1.9). Genes: pgi (BDE40_1186, A0A4V3EWX8)
  alpha-D-glucose 6-phosphate = beta-D-fructose 6-phosphate [RHEA:11816]
Member: triose-phosphate isomerase (EC 5.3.1.1). Genes: tpiA (BDE40_1635, A0A4V3EVY6)
  D-glyceraldehyde 3-phosphate = dihydroxyacetone phosphate [RHEA:18585]
Member: phosphoenolpyruvate carboxykinase (ATP) (EC 4.1.1.49). Genes: pckA (BDE40_2226, A0A4R7LJ09)
  oxaloacetate + ATP = phosphoenolpyruvate + ADP + CO2 [RHEA:18617]
Member: pyruvate carboxylase (EC 6.4.1.1). Genes: BDE40_1757 (A0A4R7LH11)
  hydrogencarbonate + pyruvate + ATP = oxaloacetate + ADP + phosphate + H(+) [RHEA:20844]
